Glycerol degradation via glycerol kinase pathway in Nocardia mexicana

Class: Polyol metabolism. Proteins placed by automatic annotation (unreviewed entries).

Sub-pathway: sn-glycerol 3-phosphate from glycerol
Step 1 of 1: glycerol kinase (EC 2.7.1.30). Genes: glpK (DFR68_11796, A0A370GMH5), glpK (DFR68_11793, A0A370GMH6)
  glycerol + ATP = sn-glycerol 3-phosphate + ADP + H(+) [RHEA:21644]
